Nuclear receptors
Sus scrofa pathway, WikiPathways WP170
This pathway was inferred from Homo sapiens pathway WP170.gpml (WP170_r137004) with a 97.0% conversion rate.
Classified as: transcription factor mediated signaling pathway

Nuclear receptors are a class of proteins found within the interior of cells that are responsible for sensing the presence of steroid and thyroid hormones and certain other molecules. In response, these receptors work in concert with other proteins to regulate the expression of specific genes thereby controlling the development, homeostasis, and metabolism of the organism. Nuclear receptors have the ability to directly bind to DNA and regulate the expression of adjacent genes, hence these receptors are classified as transcription factors. The regulation of gene expression by nuclear receptors only happens when a liganda molecule which affects the receptor's behavioris present. More specifically, ligand binding to a nuclear receptor results in a conformational change in the receptor which in turn activates the receptor resulting in up-regulation of gene expression. A unique property of nuclear receptors which differentiate them from other classes of receptors is their ability to directly interact with and control the expression of genomic DNA. Consequently nuclear receptors play key roles in both embryonic development and adult homeostasis.
Source: Wikipedia

Proteins on this pathway have targeted assays available via the CPTAC Assay Portal

Interactions (the order is not curated; it follows the arrows of the diagram):
1. retinoic acid binds (RARB, RARG, RARA)
2. Oxysterols binds (NR1H2, NR1H3)
3. d3 vitamins binds (VDR, NR1I2, NR1I3)
4. progesterone binds PGR
5. estrogen binds (ESR2, ESR1)

Also drawn, without a connecting line: (RXRB, RXRG, RXRA); (PPARD, PPARG, PPARA); (NR2F2, NR2F1, NR2F6); (THRB, THRA); (NR4A2, NR4A1); (NR5A2, NR5A1); (RORC, RORA, ROR1); (ESRRA, ESRRB); NR1D2; NR0B1; HNF4A; NR2C2; NR2E1; NR3C1; AR

Genes and proteins (38): RXRB, ESRRA, RARB, NR3C1, NR5A2, NR2C2, RARG, NR4A2, AR, PGR, NR2E1, NR2F2, VDR, NR5A1, THRB, NR1D2, THRA, RORC, RXRG, RORA, PPARD, NR2F1, PPARG, ROR1, NR0B1, NR4A1, RXRA, ESR2, NR1H2, NR1H3, RARA, ESR1, NR1I2, NR2F6, PPARA, HNF4A, ESRRB, NR1I3

Metabolites: retinoic acid (CHEBI:26536), estrogen (CHEBI:50114), Oxysterols (CHEBI:53030), progesterone (CHEBI:17026), d3 vitamins (CHEBI:73558)

Diagram labels: NR0 SUPERFAMILY; NR1 SUPERFAMILY; Thyroid Receptor; Retinoic Acid Receptor; Orphan Receptor; Peroxisome Proliferator Activated Receptor; Orphan Nuclear Receptor; Nuclear Receptor ROR; Oxysterols Receptor; Vitamin D3 Receptor; NR2 SUPERFAMILY; Hepatocyte Nuclear Factor; Retinoic Acid Receptor RXR; Coup Transcription Factor; Nuclear receptor TLX; NR3 SUPERFAMILY; NR5 SUPERFAMILY; NR4 SUPERFAMILY; Glucocorticoid Receptor; Estrogen Receptor; Steroid Hormone Receptor; Steroidogenic Receptor; Progesterone Receptor; Androgen Receptor
References:
- Nagy L et al. (2006) Twenty years of nuclear receptors: Conference on Nuclear Receptors: from Chromatin to Disease. EMBO Rep. PMID 16729019